Organism: Sus scrofa
Source: Rat Genome Database Pathway Ontology annotations
Evidence codes: ISO sequence orthology

Genes annotated directly (36):
- ADAM10 (ADAM metallopeptidase domain 10): ISO from PID; ISO PMID:12354787; ISO PMID:17761886
- ADAM17 (ADAM metallopeptidase domain 17): ISO PMID:17761886
- APH1A (aph-1 homolog A, gamma-secretase subunit): ISO from PID; ISO PMID:17761886
- APH1B (aph-1 homolog B, gamma-secretase subunit): ISO from PID; ISO PMID:17761886
- DLL1 (delta like canonical Notch ligand 1): ISO from PID; ISO PMID:14743446; ISO PMID:17761886
- DLL3 (delta like canonical Notch ligand 3): ISO from PID; ISO PMID:14743446; ISO PMID:17761886
- DLL4 (delta like canonical Notch ligand 4): ISO from PID; ISO PMID:17761886
- HES1 (hes family bHLH transcription factor 1): ISO PMID:17586813
- HES5 (hes family bHLH transcription factor 5): ISO PMID:17586813
- HES7 (hes family bHLH transcription factor 7): ISO PMID:17586813
- HEY1 (hes related family bHLH transcription factor with YRPW motif 1): ISO PMID:11741889; ISO PMID:12548545; ISO PMID:17586813
- HEY2 (hes related family bHLH transcription factor with YRPW motif 2): ISO PMID:11741889; ISO PMID:17586813
- HEYL (hes related family bHLH transcription factor with YRPW motif like): ISO PMID:17586813
- JAG1 (jagged canonical Notch ligand 1): ISO from PID; ISO PMID:15057910; ISO PMID:17761886
- JAG2 (jagged canonical Notch ligand 2): ISO from PID; ISO PMID:17761886
- LFNG (LFNG O-fucosylpeptide 3-beta-N-acetylglucosaminyltransferase): ISO PMID:12167404; ISO PMID:17761886
- MAML1 (mastermind like transcriptional coactivator 1): ISO from PID; ISO PMID:17761886
- MAML2 (mastermind like transcriptional coactivator 2): ISO from PID; ISO PMID:17761886
- MAML3 (mastermind like transcriptional coactivator 3): ISO PMID:17761886
- MFNG (MFNG O-fucosylpeptide 3-beta-N-acetylglucosaminyltransferase): ISO PMID:17761886
- MIB1 (MIB E3 ubiquitin protein ligase 1): ISO from PID; ISO PMID:12530964
- NCSTN (nicastrin): ISO from PID; ISO PMID:12736250; ISO PMID:17761886
- NEURL1 (neuralized E3 ubiquitin protein ligase 1): ISO from PID; ISO PMID:14986688
- NEURL2 (neuralized E3 ubiquitin protein ligase 2): ISO PMID:14986688
- NOTCH1 (notch receptor 1): ISO from PID; ISO PMID:11900468; ISO PMID:17761886
- NOTCH2 (notch receptor 2): ISO from PID; ISO PMID:17761886
- NOTCH3 (notch receptor 3): ISO from PID; ISO PMID:11971902; ISO PMID:15247148; 1 more
- NOTCH4 (notch receptor 4): ISO from PID; ISO PMID:10964583; ISO PMID:17761886
- NUMB (NUMB endocytic adaptor protein): ISO from PID; ISO PMID:12500307; ISO PMID:15492044
- POFUT1 (protein O-fucosyltransferase 1): ISO PMID:17761886
- PRNP (prion protein): ISO PMID:39147880
- PSEN1 (presenilin 1): ISO from PID; ISO PMID:12736250; ISO PMID:14986688
- PSEN2 (presenilin 2): ISO PMID:17761886
- PSENEN (presenilin enhancer, gamma-secretase subunit): ISO from PID; ISO PMID:17761886
- RBPJ (recombination signal binding protein for immunoglobulin kappa J region): ISO from PID; ISO PMID:15247148; ISO PMID:17761886
- RFNG (RFNG O-fucosylpeptide 3-beta-N-acetylglucosaminyltransferase): ISO PMID:11165380; ISO PMID:17761886

Genes annotated directly: ISO from PID (38):
ADAM12 CBL CCND1 CDKN1A CNTN1 CNTN6 CTBP1 CUL1 DLK1 DNER DNM1 DTX1 ENO1 EP300 EPS15 FBXW7 FURIN GATA3 HDAC1 IL4 KDM1A LNX1 LOC102165807 MARK2 MFAP2
MFAP5 MYC MYCBP NCOR1 NCOR2 PTCRA RAB11A RBBP8 SKP1 SKP2 SPEN SSPO YY1

Pathway: Notch signaling pathway
The Notch signaling pathway regulates processes involved in early embryonic development. It plays an important role in cell fate determination. Target genes of Notch have been implicated in angiogenesis, somitogenesis and gliogenesis. Deregulation of the Notch signaling pathway underlies a broad spectrum of diseases and clinical conditions.
Identifier: PW:0000204
Parent terms: is a cell-cell signaling pathway; is a signaling pathway pertinent to development; is a glycoprotein signaling pathway
Child terms with annotated genes: altered Notch signaling pathway (7)
